One subsystem of EMBL GEMs Sphingorhabdus marina DSM 22363, a genome-scale metabolic model of Sphingorhabdus marina DSM 22363: 26 reactions and 15 genes.
The model file names no subsystems; reactions are grouped by the subsystem or pathway that their identifiers have in BiGG, VMH, KEGG or MetaCyc, so a group may be only a fragment of its pathway.

reaction | equation | compartment | EC | gene rule | PMID
Calcium / sodium antiporter (1:1) | Calcium [cytosol] + Sodium [periplasm] ⇌ Sodium [cytosol] + Calcium [periplasm] | several | - | WP_084192783.1 | -
Chloride transport out via proton antiport (2:1) (periplasm) | H+ [cytosol] + 2 Chloride [periplasm] → 2 Chloride [cytosol] + H+ [periplasm] | several | - | - | -
Cobalt (Co+2) transport out via proton antiport (periplasm) | Co2+ [cytosol] + H+ [periplasm] → H+ [cytosol] + Co2+ [periplasm] | several | - | WP_074204506.1 | -
Cuprous Oxidase (Cu+1) | 4 Cu+ + 4 H+ + O2 → 4 Cu2+ + 2 H2O | periplasm | 1.16.3 | WP_074204473.1 | -
Iron (II) transport via ABC system (periplasm) | ATP [cytosol] + H2O [cytosol] + Fe2+ [periplasm] → ADP [cytosol] + Fe2+ [cytosol] + H+ [cytosol] + Phosphate [cytosol] | several | - | WP_074203173.1 or WP_074204206.1 | -
Fe-enterobactin transport via ABC system (periplasm) | ATP [cytosol] + H2O [cytosol] + Fe-enterobactin [periplasm] → ADP [cytosol] + Fe-enterobactin [cytosol] + H+ [cytosol] + Phosphate [cytosol] | several | 3.6.3.34 | - | -
Fe-enterobactin reduction (Fe(III)-unloading) | FADH2 + 2 Fe-enterobactin → 2 Enterochelin + FAD + 2 Fe2+ + 2 H+ | cytosol | - | - | -
Enterochelin transport (secretion periplasm) | Enterochelin [periplasm] + H+ [periplasm] → H+ [cytosol] + Enterochelin [extracellular space] | several | - | WP_074206321.1 | -
Ferroxidase | 4 Fe2+ + 4 H+ + O2 → 4 Fe3+ + 2 H2O | periplasm | 1.16.3.1 | WP_074204473.1 | -
Manganese (Mn+2) transport out via proton antiport (periplasm) | Mn2+ [cytosol] + H+ [periplasm] → H+ [cytosol] + Mn2+ [periplasm] | several | - | WP_074204506.1 | -
Sodium proton antiporter (H:NA is 2) (periplasm) | Sodium [cytosol] + 2 H+ [periplasm] → 2 H+ [cytosol] + Sodium [periplasm] | several | - | WP_074206042.1 | -
Sodium transport out via proton antiport (cytoplasm to periplasm) | Sodium [cytosol] + H+ [periplasm] → H+ [cytosol] + Sodium [periplasm] | several | - | WP_074203647.1 or WP_084192601.1 | -
Ammonia reversible transport (periplasm) | Ammonium [periplasm] ⇌ Ammonium [cytosol] | several | - | WP_074206358.1 (can also be spontaneous) | -
Nickle (Ni+2) transport out via proton antiport (periplasm) | Nickel [cytosol] + H+ [periplasm] → H+ [cytosol] + Nickel [periplasm] | several | - | WP_074204506.1 | -
Nitrate transport in via nitrite antiport (periplasm) | Nitrite [cytosol] + Nitrate [periplasm] → Nitrate [cytosol] + Nitrite [periplasm] | several | - | - | -
O2 transport via diffusion (periplasm) | O2 [periplasm] ⇌ O2 [cytosol] | several | - | none (spontaneous) | -
Salmochelin S4 Fe III transport via ABC system periplasm | ATP [cytosol] + H2O [cytosol] + Salmochelin-S4-Fe-III [periplasm] → ADP [cytosol] + H+ [cytosol] + Phosphate [cytosol] + Salmochelin-S4-Fe-III [cytosol] | several | - | - | -
Salmochelin S4 Fe III reduction Fe III unloading | FADH2 + 2 Salmochelin-S4-Fe-III → FAD + 2 Fe2+ + 2 H+ + 2 Salmochelin-S4 | cytosol | - | - | -
Salmochelin S4 transport secretion periplasm | H+ [periplasm] + Salmochelin-S4 [periplasm] → H+ [cytosol] + Salmochelin-S4 [extracellular space] | several | - | - | -
Sulfate transport in via proton symport (periplasm to cytoplasm) | H+ [periplasm] + Sulfate [periplasm] → H+ [cytosol] + Sulfate [cytosol] | several | - | - | -
Cadmium (Cd+2) transport out via proton antiport (periplasm) | Cadmium [cytosol] + H+ [periplasm] → H+ [cytosol] + Cadmium [periplasm] | several | - | WP_074204506.1 | -
Cadmium (+2) transport in via permease (no H+) | Cadmium [periplasm] → Cadmium [cytosol] | several | - | - | -
Potassium transport in via proton symport (periplasm) | H+ [periplasm] + Potassium [periplasm] → H+ [cytosol] + Potassium [cytosol] | several | - | WP_074204486.1 or WP_074205751.1 | -
Potassium transport out via proton antiport (periplasm) | Potassium [cytosol] + H+ [periplasm] → H+ [cytosol] + Potassium [periplasm] | several | - | WP_074205083.1 or WP_074205777.1 or WP_074205841.1 or WP_084192601.1 | -
Zinc (Zn+2) transport out via proton antiport (periplasm) | Zinc [cytosol] + H+ [periplasm] → H+ [cytosol] + Zinc [periplasm] | several | - | WP_074204506.1 | -
Zinc transport in via permease (no H+) | Zinc [periplasm] → Zinc [cytosol] | several | - | - | -

Subsystem: Inorganic Ion Transport and Metabolism